One subsystem of EMBL GEMs Alicyclobacillus macrosporangiidus CPP55, a genome-scale metabolic model of Alicyclobacillus macrosporangiidus CPP55: 6 reactions and 1 gene.
The model file names no subsystems; reactions are grouped by the subsystem or pathway that their identifiers have in BiGG, VMH, KEGG or MetaCyc, so a group may be only a fragment of its pathway.

reaction | equation | compartment | EC | gene rule | PMID
3 Hydroxyacyl ACPCoA Transacylase | (R)-3-Hydroxydodecanoyl-[acyl-carrier protein] + CoA <=> Acyl carrier protein + (R)-3-Hydroxydodecanoyl-CoA | cytosol | - | - | -
3 Hydroxyacyl ACPCoA Transacylase | (R)-3-Hydroxytetradecanoyl-[acyl-carrier protein] + CoA <=> Acyl carrier protein + (R)-3-hydroxytetradecanoyl-coa | cytosol | - | - | -
3 Hydroxyacyl ACPCoA Transacylase | (R)-3-Hydroxyoctanoyl-[acyl-carrier protein] + CoA <=> Acyl carrier protein + (R)-Hydroxyoctanoyl-CoA | cytosol | - | - | -
3R  3 Hydroxyacyl CoANADP oxidoreductase | 3-Oxooctanoyl-CoA + H+ + NADPH <=> NADP+ + (R)-Hydroxyoctanoyl-CoA | cytosol | 1.1.1.36 | WP_029421325.1 | -
3R  3 Hydroxyacyl CoANADP oxidoreductase | 3-Oxotetradecanoyl-CoA + H+ + NADPH <=> NADP+ + (R)-3-hydroxytetradecanoyl-coa | cytosol | 1.1.1.36 | WP_029421325.1 | -
R  Hydroxyacyl CoANADP oxidoreductase | 3-Oxododecanoyl-CoA + H+ + NADPH <=> NADP+ + (R)-3-Hydroxydodecanoyl-CoA | cytosol | - | WP_029421325.1 | -

Subsystem: PHAs Metabolism